EMBL GEMs Avibacterium paragallinarum JF4211: Histidine metabolism
Organism: Avibacterium paragallinarum JF4211
10 reactions and 11 genes.
The model file names no subsystems; reactions are grouped by the subsystem or pathway that their identifiers have in BiGG, VMH, KEGG or MetaCyc, so a group may be only a fragment of its pathway.

1. Phosphoribosylpyrophosphate synthetase, EC 2.7.6.1
   ATP + Alpha-D-Ribose 5-phosphate <-> AMP + H+ + 5-Phospho-alpha-D-ribose 1-diphosphate  (cytosol)
   Genes: HBL79_RS01585 [WP_017806996_1]

2. ATP phosphoribosyltransferase, EC 2.4.2.17
   ATP + 5-Phospho-alpha-D-ribose 1-diphosphate -> Diphosphate + 1-(5-Phosphoribosyl)-ATP  (cytosol)
   Genes: WP_017805073.1

3. Phosphoribosyl-ATP pyrophosphatase, EC 3.6.1.31
   H2O + 1-(5-Phosphoribosyl)-ATP -> H+ + Diphosphate + 1-(5-Phosphoribosyl)-AMP  (cytosol)
   Genes: WP_017805085.1

4. Phosphoribosyl-AMP cyclohydrolase, EC 3.5.4.19
   H2O + 1-(5-Phosphoribosyl)-AMP -> 1-(5-Phosphoribosyl)-5-[(5-phosphoribosylamino)methylideneamino]imidazole-4-carboxamide  (cytosol)
   Genes: WP_017805085.1

5. 1-(5-phosphoribosyl)-5-[(5-phosphoribosylamino)methylideneamino)imidazole-4-carboxamide isomerase, EC 5.3.1.16
   1-(5-Phosphoribosyl)-5-[(5-phosphoribosylamino)methylideneamino]imidazole-4-carboxamide <-> 5-[(5-phospho-1-deoxyribulos-1-ylamino)methylideneamino]-1-(5-phosphoribosyl)imidazole-4-carboxamide  (cytosol)
   Genes: WP_017805082.1 or WP_017806635.1

6. Imidazole-glycerol-3-phosphate synthase, EC 4.1.3.-
   L-Glutamine + 5-[(5-phospho-1-deoxyribulos-1-ylamino)methylideneamino]-1-(5-phosphoribosyl)imidazole-4-carboxamide -> 5-Amino-1-(5-Phospho-D-ribosyl)imidazole-4-carboxamide + D-erythro-1-(Imidazol-4-yl)glycerol 3-phosphate + L-Glutamate + H+  (cytosol)
   Genes: WP_017805080.1 and WP_017805083.1

7. Imidazoleglycerol-phosphate dehydratase, EC 4.2.1.19
   D-erythro-1-(Imidazol-4-yl)glycerol 3-phosphate -> H2O + 3-(Imidazol-4-yl)-2-oxopropyl phosphate  (cytosol)
   Genes: WP_017805078.1

8. Histidinol-phosphate transaminase, EC 2.6.1.9
   L-Glutamate + 3-(Imidazol-4-yl)-2-oxopropyl phosphate -> 2-Oxoglutarate + L-Histidinol phosphate  (cytosol)
   Genes: WP_017805076.1

9. Histidinol-phosphatase, EC 3.1.3.15
   H2O + L-Histidinol phosphate -> L-Histidinol + Phosphate  (cytosol)
   Genes: WP_017805078.1 or WP_017806718.1

10. Histidinol dehydrogenase, EC 1.1.1.23
   H2O + L-Histidinol + 2 Nicotinamide adenine dinucleotide -> 3 H+ + L-Histidine + 2 Nicotinamide adenine dinucleotide - reduced  (cytosol)
   Genes: WP_017805074.1

Genes: WP_017805073.1, WP_017805074.1, WP_017805078.1, WP_017806718.1, WP_017805076.1, WP_017805080.1, WP_017805083.1, WP_017805085.1, WP_017805082.1, WP_017806635.1, HBL79_RS01585